Organism: Pycnonotus jocosus. Proteins placed by automatic annotation (unreviewed entries).

Sub-pathway: selenocysteinyl-tRNA(Sec) from L-seryl-tRNA(Sec) (archaeal/eukaryal route)
Step 2 of 2: O-phospho-L-seryl-tRNA(Sec):L-selenocysteinyl-tRNA synthase (EC 2.9.1.2). Genes: Sepsecs (PYCJOC_R06653, A0A7L2P7B9)
  O-phospho-L-seryl-tRNA(Sec) + selenophosphate + H2O = L-selenocysteinyl-tRNA(Sec) + 2 phosphate [RHEA:25041]

Pathway: selenocysteinyl-tRNA(Sec) biosynthesis (aminoacyl-trna biosynthesis) in Pycnonotus jocosus.
